# Amino sugar and nucleotide sugar metabolism - Cryptococcus deuterogattii
KEGG pathway cdeu00520
Organism: Cryptococcus deuterogattii (Eukaryotes > Fungi > Basidiomycetes > Tremellomycetes)
The steps and any description are KEGG's general ones. This genome's genes are matched to them by orthology.
Class: Metabolism > Glycan biosynthesis and metabolism

## UDP-GlcNAc biosynthesis, eukaryotes, Fru-6P => UDP-GlcNAc (module M00892, complete in this genome)
(1) D-Fructose 6-phosphate => D-Glucosamine 6-phosphate. L-Glutamine + D-Fructose 6-phosphate <=> L-Glutamate + D-Glucosamine 6-phosphate (R00768, EC 2.6.1.16). Catalysed by glutamine---fructose-6-phosphate transaminase (isomerizing): CNBG_0733.
(2) D-Glucosamine 6-phosphate => N-Acetyl-D-glucosamine 6-phosphate. Acetyl-CoA + D-Glucosamine 6-phosphate <=> CoA + N-Acetyl-D-glucosamine 6-phosphate (R02058, EC 2.3.1.4). Catalysed by glucosamine-phosphate N-acetyltransferase: CNBG_1874.
(3) N-Acetyl-D-glucosamine 6-phosphate <=> N-Acetyl-alpha-D-glucosamine 1-phosphate (R08193, EC 5.4.2.3). Catalysed by phosphoacetylglucosamine mutase: CNBG_4147.
(4) N-Acetyl-alpha-D-glucosamine 1-phosphate => UDP-N-acetyl-alpha-D-glucosamine. UTP + N-Acetyl-alpha-D-glucosamine 1-phosphate <=> Diphosphate + UDP-N-acetyl-alpha-D-glucosamine (R00416, EC 2.7.7.23). Catalysed by UDP-N-acetylglucosamine/UDP-N-acetylgalactosamine diphosphorylase: CNBG_1717.

## UDP-Glc biosynthesis, Glc => UDP-Glc (module M00549, complete in this genome)
(1) alpha-D-Glucose => alpha-D-Glucose 6-phosphate. ATP + alpha-D-Glucose <=> ADP + alpha-D-Glucose 6-phosphate (R01786, EC 2.7.1.1). Catalysed by hexokinase: CNBG_0168, CNBG_4382.
(2) alpha-D-Glucose 6-phosphate <=> D-Glucose 1-phosphate. D-Glucose 1-phosphate <=> alpha-D-Glucose 6-phosphate (R00959, EC 5.4.2.2). Catalysed by phosphoglucomutase: CNBG_5138.
(3) D-Glucose 1-phosphate <=> UDP-glucose. UTP + D-Glucose 1-phosphate <=> Diphosphate + UDP-glucose (R00289, EC 2.7.7.9). Catalysed by UTP--glucose-1-phosphate uridylyltransferase: CNBG_3405.

## GDP-Man biosynthesis, Man => GDP-Man (module M01015, complete in this genome)
(1) D-Mannose => D-Mannose 6-phosphate. ATP + D-Mannose <=> ADP + D-Mannose 6-phosphate (R01326, EC 2.7.1.1). Catalysed by hexokinase: CNBG_0168, CNBG_4382.
(2) D-Mannose 6-phosphate <=> D-Mannose 1-phosphate (R01818, EC 5.4.2.8). Catalysed by phosphomannomutase: CNBG_2499.
(3) D-Mannose 1-phosphate <=> GDP-mannose. GTP + D-Mannose 1-phosphate <=> Diphosphate + GDP-mannose (R00885, EC 2.7.7.13). Catalysed by mannose-1-phosphate guanylyltransferase: CNBG_2280, CNBG_3338.

## UDP-Gal biosynthesis, Gal => UDP-Gal (module M00554, complete in this genome)
(1) alpha-D-Galactose => alpha-D-Galactose 1-phosphate. ATP + alpha-D-Galactose <=> ADP + alpha-D-Galactose 1-phosphate (R01092, EC 2.7.1.6). Catalysed by galactokinase: CNBG_5522.
(2) alpha-D-Galactose 1-phosphate <=> UDP-alpha-D-galactose. UDP-glucose + alpha-D-Galactose 1-phosphate <=> D-Glucose 1-phosphate + UDP-alpha-D-galactose (R00955, EC 2.7.7.12). Catalysed by UDPglucose--hexose-1-phosphate uridylyltransferase: CNBG_5586.

## UDP-Galf biosynthesis, UDP-Glc => UDP-Galf (module M01004, complete in this genome)
(1) UDP-glucose <=> UDP-alpha-D-galactose (R00291, EC 5.1.3.2). Catalysed by UDP-glucose 4-epimerase: CNBG_1232.
(2) UDP-alpha-D-galactose <=> UDP-alpha-D-galactofuranose (R00505, EC 5.4.99.9). Catalysed by UDP-galactopyranose mutase: CNBG_2032.

## UDP-Xyl/L-Ara biosynthesis, UDP-Glc => UDP-Xyl => UDP-L-Ala (module M00997, partly present)
(1) UDP-glucose => UDP-glucuronate. UDP-glucose + H2O + 2 NAD+ <=> UDP-glucuronate + 2 NADH + 2 H+ (R00286, EC 1.1.1.22). Catalysed by UDPglucose 6-dehydrogenase: CNBG_9511.
(2) UDP-glucuronate => UDP-D-xylose. UDP-glucuronate <=> UDP-D-xylose + CO2 (R01384, EC 4.1.1.35). Catalysed by UDP-glucuronate decarboxylase: CNBG_2278.
(3) UDP-D-xylose <=> UDP-L-arabinose. Reaction R01473. No gene is listed for this step.

## Further reactions
- N-Acetyl-alpha-D-galactosamine 1-phosphate <=> UDP-N-acetyl-D-galactosamine. UTP + N-Acetyl-alpha-D-galactosamine 1-phosphate <=> Diphosphate + UDP-N-acetyl-D-galactosamine (R10183, EC 2.7.7.83). Catalysed by UDP-N-acetylglucosamine/UDP-N-acetylgalactosamine diphosphorylase: CNBG_1717.
- D-Fructose 6-phosphate <=> D-Mannose 6-phosphate. D-Mannose 6-phosphate <=> D-Fructose 6-phosphate (R00772, EC 5.3.1.8). Catalysed by mannose-6-phosphate isomerase: CNBG_2740, CNBG_6010.
- D-Glucosamine 6-phosphate => D-Fructose 6-phosphate. D-Glucosamine 6-phosphate + H2O <=> D-Fructose 6-phosphate + Ammonia (R00765, EC 3.5.99.6). Catalysed by glucosamine-6-phosphate deaminase: CNBG_4808.
- UDP-N-acetyl-alpha-D-glucosamine => Chitin. UDP-N-acetyl-alpha-D-glucosamine + Chitin <=> UDP + Chitin (R02335, EC 2.4.1.16). Catalysed by chitin synthase: CNBG_1375, CNBG_1726, CNBG_2274, CNBG_2483, CNBG_3712, CNBG_4981, CNBG_5357, CNBG_9457.
- Chitin => N-Acetyl-D-glucosamine. Chitin + H2O <=> N-Acetyl-D-glucosamine + Chitin (R01206, EC 3.2.1.14). Catalysed by chitinase: CNBG_2196, CNBG_2800, CNBG_3188.
- N-Acetyl-D-glucosamine 6-phosphate => D-Glucosamine 6-phosphate. N-Acetyl-D-glucosamine 6-phosphate + H2O <=> D-Glucosamine 6-phosphate + Acetate (R02059, EC 3.5.1.25). Catalysed by N-acetylglucosamine-6-phosphate deacetylase: CNBG_4895.
- D-Glucosamine => D-Glucosamine 6-phosphate. ATP + D-Glucosamine <=> ADP + D-Glucosamine 6-phosphate (R01961, EC 2.7.1.1). Catalysed by hexokinase: CNBG_0168, CNBG_4382.
- Chitin => Chitosan. Chitin + n H2O <=> Chitosan + n Acetate (R02333, EC 3.5.1.41). Catalysed by chitin deacetylase: CNBG_0806.
- Chitin => Chitobiose. Chitin + H2O <=> Chitobiose + Chitin (R02334, EC 3.2.1.14). Catalysed by chitinase: CNBG_2196, CNBG_2800, CNBG_3188.
- Chitobiose => N-Acetyl-D-glucosamine. Chitobiose + H2O <=> 2 N-Acetyl-D-glucosamine (R00022, EC 3.2.1.52). Catalysed by hexosaminidase: CNBG_1911.
- alpha-D-Glucose 6-phosphate <=> beta-D-Fructose 6-phosphate (R02740, EC 5.3.1.9). Catalysed by glucose-6-phosphate isomerase: CNBG_5551.
- alpha-D-Glucose 6-phosphate <=> D-Fructose 6-phosphate (R13199, EC 5.3.1.9). Catalysed by glucose-6-phosphate isomerase: CNBG_5551.
- D-Fructose => D-Fructose 6-phosphate. ATP + D-Fructose <=> ADP + D-Fructose 6-phosphate (R00760, EC 2.7.1.1). Catalysed by hexokinase: CNBG_0168, CNBG_4382.

## Modules complete in this genome
- UDP-Glc biosynthesis, Glc => UDP-Glc (M00549)
- UDP-Gal biosynthesis, Gal => UDP-Gal (M00554)
- UDP-GlcNAc biosynthesis, eukaryotes, Fru-6P => UDP-GlcNAc (M00892)
- UDP-Galf biosynthesis, UDP-Glc => UDP-Galf (M01004)
- GDP-Man biosynthesis, Man => GDP-Man (M01015)
- GDP-Man biosynthesis, Fru-6P => GDP-Man (M01000)
